Organism: Shimwellia blattae DSM 4481 NBRC 105725, genome GCF_000262305.1 (Gammaproteobacteria); 21 of 21 orthologous groups of one pathway present.

- RpsA, Ribosomal protein S1 (COG0539): EBL_RS12125 (WP_002439551.1, 556 aa)
- RpsB, Ribosomal protein S2 (COG0052): EBL_RS15455 (WP_002441114.1, 241 aa)
- RpsC, Ribosomal protein S3 (COG0092): EBL_RS01380 (WP_000529945.1, 233 aa)
- RpsD, Ribosomal protein S4 or related protein (COG0522): EBL_RS01465 (WP_002445357.1, 206 aa)
- RpsE, Ribosomal protein S5 (COG0098): EBL_RS01435 (WP_002445361.1, 166 aa)
- RpsF, Ribosomal protein S6 (COG0360): EBL_RS17255 (WP_002441636.1, 131 aa)
- RpsG, Ribosomal protein S7 (COG0049): EBL_RS01320 (WP_002444875.1, 156 aa)
- RpsH, Ribosomal protein S8 (COG0096): EBL_RS01420 (WP_002445363.1, 130 aa)
- RpsI, Ribosomal protein S9 (COG0103): EBL_RS01745 (WP_000829818.1, 130 aa)
- RpsJ, Ribosomal protein S10 (COG0051): EBL_RS01345 (WP_001181005.1, 103 aa)
- RpsK, Ribosomal protein S11 (COG0100): EBL_RS01460 (WP_001029684.1, 129 aa)
- RpsL, Ribosomal protein S12 (COG0048): EBL_RS01315 (WP_000246815.1, 124 aa)
- RpsM, Ribosomal protein S13 (COG0099): EBL_RS01455 (WP_002445358.1, 118 aa)
- RpsN, Ribosomal protein S14 (COG0199): EBL_RS01415 (WP_002445366.1, 101 aa)
- RpsO, Ribosomal protein S15P/S13E (COG0184): EBL_RS02030 (WP_002441973.1, 89 aa)
- RpsP, Ribosomal protein S16 (COG0228): EBL_RS04555 (WP_002444300.1, 82 aa)
- RpsQ, Ribosomal protein S17 (COG0186): EBL_RS01395 (WP_000130100.1, 84 aa)
- RpsR, Ribosomal protein S18 (COG0238): EBL_RS17245 (WP_000135199.1, 75 aa)
- RpsS, Ribosomal protein S19 (COG0185): EBL_RS01370 (WP_001138115.1, 92 aa)
- RpsT, Ribosomal protein S20 (COG0268): EBL_RS16140 (WP_002464168.1, 87 aa)
- RpsU, Ribosomal protein S21 (COG0828): EBL_RS19585 (WP_001144069.1, 71 aa)

Pathway or system: Ribosome 30S subunit.
